Pathway: Fatty acid degradation - Pseudomonas syringae pv. tomato DC3000
KEGG pathway pst00071
Organism: Pseudomonas syringae pv. tomato DC3000 (Prokaryotes > Bacteria > other Gammaproteobacteria > Pseudomonas)
Derived from the reference map by orthology, which does not show that the pathway is active here.
Class: Metabolism > Lipid metabolism

beta-Oxidation (module M00087, complete in this genome):
Step 1: Palmitoyl-CoA => trans-Hexadec-2-enoyl-CoA. Palmitoyl-CoA + FAD <=> trans-Hexadec-2-enoyl-CoA + FADH2 (R01279, EC 1.3.8.7, 1.3.99.-). Catalysed by acyl-CoA dehydrogenase: PSPTO_2745; acyl-CoA dehydrogenase: PSPTO_3857.
Step 2: trans-Hexadec-2-enoyl-CoA <=> (S)-3-Hydroxyhexadecanoyl-CoA. (S)-3-Hydroxyhexadecanoyl-CoA <=> trans-Hexadec-2-enoyl-CoA + H2O (R04738, EC 4.2.1.17). Catalysed by enoyl-CoA hydratase: PSPTO_3163; 3-hydroxyacyl-CoA dehydrogenase / enoyl-CoA hydratase / 3-hydroxybutyryl-CoA epimerase / enoyl-CoA isomerase: fadB (PSPTO_3517).
Step 3: (S)-3-Hydroxyhexadecanoyl-CoA <=> 3-Oxopalmitoyl-CoA. (S)-3-Hydroxyhexadecanoyl-CoA + NAD+ <=> 3-Oxopalmitoyl-CoA + NADH + H+ (R04737, EC 1.1.1.35). Catalysed by 3-hydroxyacyl-CoA dehydrogenase / enoyl-CoA hydratase / 3-hydroxybutyryl-CoA epimerase / enoyl-CoA isomerase: fadB.
Step 4: 3-Oxopalmitoyl-CoA <=> Tetradecanoyl-CoA + Acetyl-CoA. Tetradecanoyl-CoA + Acetyl-CoA <=> CoA + 3-Oxopalmitoyl-CoA (R03991, EC 2.3.1.16). Catalysed by acetyl-CoA acyltransferase: fadA (PSPTO_3516).
Step 5: Tetradecanoyl-CoA => trans-Tetradec-2-enoyl-CoA. Tetradecanoyl-CoA + FAD <=> trans-Tetradec-2-enoyl-CoA + FADH2 (R03990, EC 1.3.8.7, 1.3.99.-). Catalysed by acyl-CoA dehydrogenase: PSPTO_2745; acyl-CoA dehydrogenase: PSPTO_3857.
Step 6: trans-Tetradec-2-enoyl-CoA <=> (S)-3-Hydroxytetradecanoyl-CoA. (S)-3-Hydroxytetradecanoyl-CoA <=> trans-Tetradec-2-enoyl-CoA + H2O (R04740, EC 4.2.1.17). Catalysed by enoyl-CoA hydratase: PSPTO_3163; 3-hydroxyacyl-CoA dehydrogenase / enoyl-CoA hydratase / 3-hydroxybutyryl-CoA epimerase / enoyl-CoA isomerase: fadB.
Step 7: (S)-3-Hydroxytetradecanoyl-CoA <=> 3-Oxotetradecanoyl-CoA. (S)-3-Hydroxytetradecanoyl-CoA + NAD+ <=> 3-Oxotetradecanoyl-CoA + NADH (R04739, EC 1.1.1.35). Catalysed by 3-hydroxyacyl-CoA dehydrogenase / enoyl-CoA hydratase / 3-hydroxybutyryl-CoA epimerase / enoyl-CoA isomerase: fadB.
Step 8: 3-Oxotetradecanoyl-CoA <=> Lauroyl-CoA + Acetyl-CoA. Lauroyl-CoA + Acetyl-CoA <=> CoA + 3-Oxotetradecanoyl-CoA (R03858, EC 2.3.1.16). Catalysed by acetyl-CoA acyltransferase: fadA.
Step 9: Lauroyl-CoA => 2-trans-Dodecenoyl-CoA. Lauroyl-CoA + FAD <=> 2-trans-Dodecenoyl-CoA + FADH2 (R03857, EC 1.3.8.7, 1.3.99.-). Catalysed by acyl-CoA dehydrogenase: PSPTO_2745; acyl-CoA dehydrogenase: PSPTO_3857.
Step 10: 2-trans-Dodecenoyl-CoA <=> (S)-3-Hydroxydodecanoyl-CoA. (S)-3-Hydroxydodecanoyl-CoA <=> 2-trans-Dodecenoyl-CoA + H2O (R04170, EC 4.2.1.17). Catalysed by enoyl-CoA hydratase: PSPTO_3163; 3-hydroxyacyl-CoA dehydrogenase / enoyl-CoA hydratase / 3-hydroxybutyryl-CoA epimerase / enoyl-CoA isomerase: fadB.
Step 11: (S)-3-Hydroxydodecanoyl-CoA <=> 3-Oxododecanoyl-CoA. (S)-3-Hydroxydodecanoyl-CoA + NAD+ <=> 3-Oxododecanoyl-CoA + NADH + H+ (R04741, EC 1.1.1.35). Catalysed by 3-hydroxyacyl-CoA dehydrogenase / enoyl-CoA hydratase / 3-hydroxybutyryl-CoA epimerase / enoyl-CoA isomerase: fadB.
Step 12: 3-Oxododecanoyl-CoA <=> Decanoyl-CoA + Acetyl-CoA. Decanoyl-CoA + Acetyl-CoA <=> CoA + 3-Oxododecanoyl-CoA (R04742, EC 2.3.1.16). Catalysed by acetyl-CoA acyltransferase: fadA.
Step 13: Decanoyl-CoA => trans-Dec-2-enoyl-CoA. Decanoyl-CoA + FAD <=> trans-Dec-2-enoyl-CoA + FADH2 (R04754, EC 1.3.8.7, 1.3.99.-). Catalysed by acyl-CoA dehydrogenase: PSPTO_2745; acyl-CoA dehydrogenase: PSPTO_3857.
Step 14: trans-Dec-2-enoyl-CoA <=> (S)-Hydroxydecanoyl-CoA. (S)-Hydroxydecanoyl-CoA <=> trans-Dec-2-enoyl-CoA + H2O (R04744, EC 4.2.1.17). Catalysed by enoyl-CoA hydratase: PSPTO_3163; 3-hydroxyacyl-CoA dehydrogenase / enoyl-CoA hydratase / 3-hydroxybutyryl-CoA epimerase / enoyl-CoA isomerase: fadB.
Step 15: (S)-Hydroxydecanoyl-CoA <=> 3-Oxodecanoyl-CoA. Reaction R04743. No gene is listed for this step.
Step 16: 3-Oxodecanoyl-CoA <=> Octanoyl-CoA + Acetyl-CoA. Octanoyl-CoA + Acetyl-CoA <=> CoA + 3-Oxodecanoyl-CoA (R03778, EC 2.3.1.16). Catalysed by acetyl-CoA acyltransferase: fadA.
Step 17: Octanoyl-CoA => trans-Oct-2-enoyl-CoA. Octanoyl-CoA + FAD <=> trans-Oct-2-enoyl-CoA + FADH2 (R03777, EC 1.3.8.7, 1.3.99.-). Catalysed by acyl-CoA dehydrogenase: PSPTO_2745; acyl-CoA dehydrogenase: PSPTO_3857.
Step 18: trans-Oct-2-enoyl-CoA <=> (S)-3-Hydroxyoctanoyl-CoA. (S)-3-Hydroxyoctanoyl-CoA <=> trans-Oct-2-enoyl-CoA + H2O (R04746, EC 4.2.1.17). Catalysed by enoyl-CoA hydratase: PSPTO_3163; 3-hydroxyacyl-CoA dehydrogenase / enoyl-CoA hydratase / 3-hydroxybutyryl-CoA epimerase / enoyl-CoA isomerase: fadB.
Step 19: (S)-3-Hydroxyoctanoyl-CoA <=> 3-Oxooctanoyl-CoA. (S)-3-Hydroxyoctanoyl-CoA + NAD+ <=> 3-Oxooctanoyl-CoA + NADH + H+ (R04745, EC 1.1.1.35). Catalysed by 3-hydroxyacyl-CoA dehydrogenase / enoyl-CoA hydratase / 3-hydroxybutyryl-CoA epimerase / enoyl-CoA isomerase: fadB.
Step 20: 3-Oxooctanoyl-CoA <=> Hexanoyl-CoA + Acetyl-CoA. Hexanoyl-CoA + Acetyl-CoA <=> CoA + 3-Oxooctanoyl-CoA (R04747, EC 2.3.1.16). Catalysed by acetyl-CoA acyltransferase: fadA.
Step 21: Hexanoyl-CoA => trans-Hex-2-enoyl-CoA. Hexanoyl-CoA + FAD <=> trans-Hex-2-enoyl-CoA + FADH2 (R04751, EC 1.3.8.7, 1.3.99.-). Catalysed by acyl-CoA dehydrogenase: PSPTO_2745; acyl-CoA dehydrogenase: PSPTO_3857.
Step 22: trans-Hex-2-enoyl-CoA <=> (S)-Hydroxyhexanoyl-CoA. (S)-Hydroxyhexanoyl-CoA <=> trans-Hex-2-enoyl-CoA + H2O (R04749, EC 4.2.1.17). Catalysed by enoyl-CoA hydratase: PSPTO_3163; 3-hydroxyacyl-CoA dehydrogenase / enoyl-CoA hydratase / 3-hydroxybutyryl-CoA epimerase / enoyl-CoA isomerase: fadB.
Step 23: (S)-Hydroxyhexanoyl-CoA <=> 3-Oxohexanoyl-CoA. (S)-Hydroxyhexanoyl-CoA + NAD+ <=> 3-Oxohexanoyl-CoA + NADH + H+ (R04748, EC 1.1.1.35). Catalysed by 3-hydroxyacyl-CoA dehydrogenase / enoyl-CoA hydratase / 3-hydroxybutyryl-CoA epimerase / enoyl-CoA isomerase: fadB.
Step 24: 3-Oxohexanoyl-CoA <=> Butanoyl-CoA + Acetyl-CoA. Acetyl-CoA + Butanoyl-CoA <=> CoA + 3-Oxohexanoyl-CoA (R01177, EC 2.3.1.16, 2.3.1.9). Catalysed by acetyl-CoA C-acetyltransferase: PSPTO_0744, phbA-1 (PSPTO_0957), PSPTO_2940, phbA-2 (PSPTO_3164); acetyl-CoA acyltransferase: fadA.
Step 25: Butanoyl-CoA => Crotonoyl-CoA. Butanoyl-CoA + FAD <=> FADH2 + Crotonoyl-CoA (R01175, EC 1.3.8.7, 1.3.99.-). Catalysed by acyl-CoA dehydrogenase: PSPTO_2745; acyl-CoA dehydrogenase: PSPTO_3857.
Step 26: Crotonoyl-CoA <=> (S)-3-Hydroxybutanoyl-CoA. (S)-3-Hydroxybutanoyl-CoA <=> Crotonoyl-CoA + H2O (R03026, EC 4.2.1.17). Catalysed by enoyl-CoA hydratase: PSPTO_3163; 3-hydroxyacyl-CoA dehydrogenase / enoyl-CoA hydratase / 3-hydroxybutyryl-CoA epimerase / enoyl-CoA isomerase: fadB.
Step 27: (S)-3-Hydroxybutanoyl-CoA <=> Acetoacetyl-CoA. (S)-3-Hydroxybutanoyl-CoA + NAD+ <=> Acetoacetyl-CoA + NADH + H+ (R01975, EC 1.1.1.35). Catalysed by 3-hydroxyacyl-CoA dehydrogenase / enoyl-CoA hydratase / 3-hydroxybutyryl-CoA epimerase / enoyl-CoA isomerase: fadB.
Step 28: Acetoacetyl-CoA <=> Acetyl-CoA. 2 Acetyl-CoA <=> CoA + Acetoacetyl-CoA (R00238, EC 2.3.1.16, 2.3.1.9). Catalysed by acetyl-CoA C-acetyltransferase: PSPTO_0744, phbA-1, PSPTO_2940, phbA-2; acetyl-CoA acyltransferase: fadA.

Further reactions:
* Hexadecanoic acid <=> Palmitoyl-CoA. ATP + Hexadecanoic acid + CoA <=> AMP + Palmitoyl-CoA + Diphosphate (R01280, EC 6.2.1.3). Catalysed by long-chain-fatty-acid---CoA ligase: fadD-1 (PSPTO_4097), fadD-2 (PSPTO_4098).
* (S)-3-Hydroxybutanoyl-CoA <=> (R)-3-Hydroxybutanoyl-CoA (R03276, EC 5.1.2.3). Catalysed by 3-hydroxyacyl-CoA dehydrogenase / enoyl-CoA hydratase / 3-hydroxybutyryl-CoA epimerase / enoyl-CoA isomerase: fadB.
* Glutaryl-CoA => Crotonoyl-CoA. Glutaryl-CoA + FAD <=> FADH2 + Crotonoyl-CoA + CO2 (R02487, EC 1.3.8.6). Catalysed by glutaryl-CoA dehydrogenase: PSPTO_5461.
* cis,cis-3,6-Dodecadienoyl-CoA <=> trans,cis-Lauro-2,6-dienoyl-CoA (R04756, EC 5.3.3.8). Catalysed by 3-hydroxyacyl-CoA dehydrogenase / enoyl-CoA hydratase / 3-hydroxybutyryl-CoA epimerase / enoyl-CoA isomerase: fadB.
* Primary alcohol <=> Aldehyde. Primary alcohol + NAD+ <=> Aldehyde + NADH + H+ (R00623, EC 1.1.1.1). Catalysed by S-(hydroxymethyl)glutathione dehydrogenase / alcohol dehydrogenase: adhC (PSPTO_1558); alcohol dehydrogenase: adhB (PSPTO_4285).
* Aldehyde <=> Fatty acid. Aldehyde + NAD+ + H2O <=> Fatty acid + NADH + H+ (R00631, EC 1.2.1.3). Catalysed by aldehyde dehydrogenase (NAD+): PSPTO_1881, PSPTO_3644.
* Oxidized rubredoxin => Reduced rubredoxin. 2 Reduced rubredoxin + NAD+ + H+ <=> 2 Oxidized rubredoxin + NADH (R02000, EC 1.18.1.1). Catalysed by rubredoxin---NAD+ reductase: rubB (PSPTO_5473).

Compounds on the reference map, across all species:
CoA; Acetyl-CoA; Aldehyde; Butanoyl-CoA; Palmitoyl-CoA; Fatty acid; Primary alcohol; Acyl-carrier protein; Hexadecanoic acid; Acetoacetyl-CoA; Reduced rubredoxin; Oxidized rubredoxin; Glutarate; Hexadecanal; Glutaryl-CoA; Long-chain fatty acid; 1-Hexadecanol; Crotonoyl-CoA; (S)-3-Hydroxybutanoyl-CoA; Alkane; Lauroyl-CoA; Octanoyl-CoA; Tetradecanoyl-CoA; L-Palmitoylcarnitine; 2-trans-Dodecenoyl-CoA; omega-Hydroxy fatty acid; (R)-3-Hydroxybutanoyl-CoA; alpha-Hydroxy fatty acid; (S)-3-Hydroxyhexadecanoyl-CoA; 3-Oxopalmitoyl-CoA; (S)-3-Hydroxytetradecanoyl-CoA; 3-Oxotetradecanoyl-CoA; (S)-3-Hydroxydodecanoyl-CoA; 3-Oxododecanoyl-CoA; (S)-Hydroxydecanoyl-CoA; 3-Oxodecanoyl-CoA; (S)-3-Hydroxyoctanoyl-CoA; 3-Oxooctanoyl-CoA; (S)-Hydroxyhexanoyl-CoA; 3-Oxohexanoyl-CoA; Hexanoyl-CoA; trans-Hex-2-enoyl-CoA; trans-Hexadec-2-enoyl-CoA; trans-Tetradec-2-enoyl-CoA; Decanoyl-CoA; trans-Dec-2-enoyl-CoA; trans-Oct-2-enoyl-CoA; trans,cis-Lauro-2,6-dienoyl-CoA; cis,cis-3,6-Dodecadienoyl-CoA; Long-chain acyl-[acyl-carrier protein]

Modules complete in this genome:
* beta-Oxidation, acyl-CoA synthesis (M00086)
* beta-Oxidation (M00087)

Related pathways:
* Citrate cycle (TCA cycle); Fatty acid biosynthesis; Glycerolipid metabolism; Glyoxylate and dicarboxylate metabolism; Butanoate metabolism
